Myo-inositol biosynthesis

Organism: Arachis ipaensis
Source: Plant Reactome R-AIP-1119378; GO: inositol biosynthetic process (GO:0006021)

Inferred computationally, by protein orthology, from the curated rice pathway; names of forms and residue numbers follow that pathway's proteins.

Parent pathway: Secondary metabolism

Steps:

(1) Conversion of Glu-6P into Inositol-3P
Glc6P → I3P
Takes place in: cytosol
Catalyst: Araip.D5HYW, inositol-3-phosphate synthase activity (EC 5.5.1.4)
Where:
  Glc6P = D-glucopyranose 6-phosphate
  I3P = 1D-myo-inositol 3-phosphate
Leads on, in another pathway, to: Conversion of Inositol-3P into InsP2 (in Phytic acid biosynthesis (lipid-independent))

Genes (1): Araip.D5HYW